L-proline degradation into L-glutamate in Aurantibacter aestuarii

Class: Amino-acid degradation. Proteins placed by automatic annotation (unreviewed entries).

Sub-pathway: L-glutamate from L-proline
Step 2 of 2: L-glutamate gamma-semialdehyde dehydrogenase (EC 1.2.1.88). Genes: pruA (C7H52_00385, A0A2T1NFQ1)
  L-glutamate 5-semialdehyde + NAD(+) + H2O = L-glutamate + NADH + 2 H(+) [RHEA:30235]
